Pinene, camphor and geraniol degradation - Micromonospora tulbaghiae
KEGG pathway mtua00907
Organism: Micromonospora tulbaghiae (Prokaryotes > Bacteria > Actinomycetota > Micromonospora)
Projected from a reference pathway through KEGG orthologs, so not all of it need apply to this organism.
Class: Metabolism > Metabolism of terpenoids and polyketides

## Reactions
* 3-Hydroxy-3-(4-methylpent-3-en-1-yl)glutaryl-CoA => 7-Methyl-3-oxo-6-octenoyl-CoA. 3-Hydroxy-3-(4-methylpent-3-en-1-yl)glutaryl-CoA <=> 7-Methyl-3-oxo-6-octenoyl-CoA + Acetate (R08090, EC 4.1.3.4). Catalysed by hydroxymethylglutaryl-CoA lyase: CSH63_04580, CSH63_25670.
* 7-Methyl-3-oxo-6-octenoyl-CoA => 5-Methylhex-4-enoyl-CoA. 7-Methyl-3-oxo-6-octenoyl-CoA + CoA <=> 5-Methylhex-4-enoyl-CoA + Acetyl-CoA (R08091, EC 2.3.1.16). Catalysed by acetyl-CoA acyltransferase: CSH63_16170, CSH63_26800.
* (2E)-5-Methylhexa-2,4-dienoyl-CoA => 3-Hydroxy-5-methylhex-4-enoyl-CoA. (2E)-5-Methylhexa-2,4-dienoyl-CoA + H2O <=> 3-Hydroxy-5-methylhex-4-enoyl-CoA (R08093, EC 4.2.1.17). Catalysed by enoyl-CoA hydratase: CSH63_18280; 3-hydroxyacyl-CoA dehydrogenase / enoyl-CoA hydratase / 3-hydroxybutyryl-CoA epimerase: CSH63_14070.
* 3-Hydroxy-5-methylhex-4-enoyl-CoA => 5-Methyl-3-oxo-4-hexenoyl-CoA. 3-Hydroxy-5-methylhex-4-enoyl-CoA + NAD+ <=> 5-Methyl-3-oxo-4-hexenoyl-CoA + NADH + H+ (R08094, EC 1.1.1.35). Catalysed by 3-hydroxyacyl-CoA dehydrogenase / enoyl-CoA hydratase / 3-hydroxybutyryl-CoA epimerase: CSH63_14070.
* 5-Methyl-3-oxo-4-hexenoyl-CoA => 3-Methylcrotonyl-CoA. 5-Methyl-3-oxo-4-hexenoyl-CoA + CoA <=> 3-Methylcrotonyl-CoA + Acetyl-CoA (R08095, EC 2.3.1.16). Catalysed by acetyl-CoA acyltransferase: CSH63_16170, CSH63_26800.
* cis-2-Methyl-5-isopropylhexa-2,5-dienoyl-CoA => 3-Hydroxy-2,6-dimethyl-5-methylene-heptanoyl-CoA. cis-2-Methyl-5-isopropylhexa-2,5-dienoyl-CoA + H2O <=> 3-Hydroxy-2,6-dimethyl-5-methylene-heptanoyl-CoA (R06411, EC 4.2.1.17). Catalysed by enoyl-CoA hydratase: CSH63_18280; 3-hydroxyacyl-CoA dehydrogenase / enoyl-CoA hydratase / 3-hydroxybutyryl-CoA epimerase: CSH63_14070.
* trans-2-Methyl-5-isopropylhexa-2,5-dienoyl-CoA => 3-Hydroxy-2,6-dimethyl-5-methylene-heptanoyl-CoA. trans-2-Methyl-5-isopropylhexa-2,5-dienoyl-CoA + H2O <=> 3-Hydroxy-2,6-dimethyl-5-methylene-heptanoyl-CoA (R06412, EC 4.2.1.17). Catalysed by enoyl-CoA hydratase: CSH63_18280; 3-hydroxyacyl-CoA dehydrogenase / enoyl-CoA hydratase / 3-hydroxybutyryl-CoA epimerase: CSH63_14070.
